A KEGG organism pathway
Organism: Microlunatus sp. Gsoil 973 (Prokaryotes > Bacteria > Actinomycetota > Microlunatus)
The steps and any description are KEGG's general ones. This genome's genes are matched to them by orthology.

## Reactions
  L-Tyrosine => L-Tyrosyl-tRNA(Tyr). ATP + L-Tyrosine + tRNA(Tyr) <=> AMP + Diphosphate + L-Tyrosyl-tRNA(Tyr) (R02918, EC 6.1.1.1). Catalysed by tyrosyl-tRNA synthetase: GJV80_10530.
  L-Alanine => L-Alanyl-tRNA. ATP + L-Alanine + tRNA(Ala) <=> AMP + Diphosphate + L-Alanyl-tRNA (R03038, EC 6.1.1.7). Catalysed by alanyl-tRNA synthetase: alaS (GJV80_07875).
  L-Arginine => L-Arginyl-tRNA(Arg). ATP + L-Arginine + tRNA(Arg) <=> AMP + Diphosphate + L-Arginyl-tRNA(Arg) (R03646, EC 6.1.1.19). Catalysed by arginyl-tRNA synthetase: argS (GJV80_19785).
  L-Aspartate => L-Aspartyl-tRNA(Asn). ATP + L-Aspartate + tRNA(Asn) <=> AMP + Diphosphate + L-Aspartyl-tRNA(Asn) (R03647, EC 6.1.1.23). Catalysed by nondiscriminating aspartyl-tRNA synthetase: aspS (GJV80_15765).
  L-Asparaginyl-tRNA(Asn) => L-Aspartyl-tRNA(Asn). L-Asparaginyl-tRNA(Asn) + L-Glutamate + Orthophosphate + ADP <=> L-Aspartyl-tRNA(Asn) + L-Glutamine + ATP + H2O (R04212, EC 6.3.5.6). Catalysed by aspartyl-tRNA(Asn)/glutamyl-tRNA(Gln) amidotransferase subunit A: gatA (GJV80_05705), GJV80_08720, GJV80_09840; aspartyl-tRNA(Asn)/glutamyl-tRNA(Gln) amidotransferase subunit B: gatB (GJV80_05710); aspartyl-tRNA(Asn)/glutamyl-tRNA(Gln) amidotransferase subunit C: gatC (GJV80_05700).
  L-Cysteine => L-Cysteinyl-tRNA(Cys). ATP + L-Cysteine + tRNA(Cys) <=> AMP + Diphosphate + L-Cysteinyl-tRNA(Cys) (R03650, EC 6.1.1.16). Catalysed by cysteinyl-tRNA synthetase: GJV80_13845.
  Glutaminyl-tRNA => L-Glutamyl-tRNA(Gln). Glutaminyl-tRNA + L-Glutamate + Orthophosphate + ADP <=> L-Glutamyl-tRNA(Gln) + L-Glutamine + ATP + H2O (R03905, EC 6.3.5.7). Catalysed by aspartyl-tRNA(Asn)/glutamyl-tRNA(Gln) amidotransferase subunit A: gatA, GJV80_08720, GJV80_09840; aspartyl-tRNA(Asn)/glutamyl-tRNA(Gln) amidotransferase subunit B: gatB; aspartyl-tRNA(Asn)/glutamyl-tRNA(Gln) amidotransferase subunit C: gatC.
  Glycine => Glycyl-tRNA(Gly). ATP + Glycine + tRNA(Gly) <=> AMP + Diphosphate + Glycyl-tRNA(Gly) (R03654, EC 6.1.1.14). Catalysed by glycyl-tRNA synthetase: GJV80_02075.
  L-Histidine => L-Histidyl-tRNA(His). ATP + L-Histidine + tRNA(His) <=> AMP + Diphosphate + L-Histidyl-tRNA(His) (R03655, EC 6.1.1.21). Catalysed by histidyl-tRNA synthetase: GJV80_07625.
  L-Isoleucine => L-Isoleucyl-tRNA(Ile). ATP + L-Isoleucine + tRNA(Ile) <=> AMP + Diphosphate + L-Isoleucyl-tRNA(Ile) (R03656, EC 6.1.1.5). Catalysed by isoleucyl-tRNA synthetase: GJV80_13205.
  L-Leucine => L-Leucyl-tRNA. ATP + L-Leucine + tRNA(Leu) <=> AMP + Diphosphate + L-Leucyl-tRNA (R03657, EC 6.1.1.4). Catalysed by leucyl-tRNA synthetase: GJV80_01700.
  L-Lysine => L-Lysyl-tRNA. ATP + L-Lysine + tRNA(Lys) <=> AMP + Diphosphate + L-Lysyl-tRNA (R03658, EC 6.1.1.6). Catalysed by lysyl-tRNA synthetase, class II: lysS (GJV80_19420).
  L-Methionine => L-Methionyl-tRNA. ATP + L-Methionine + tRNA(Met) <=> AMP + Diphosphate + L-Methionyl-tRNA (R03659, EC 6.1.1.10). Catalysed by methionyl-tRNA synthetase: GJV80_08030, GJV80_22740.
  L-Methionyl-tRNA + 10-Formyltetrahydrofolate <=> Tetrahydrofolate + N-Formylmethionyl-tRNA (R03940, EC 2.1.2.9). Catalysed by methionyl-tRNA formyltransferase: GJV80_07745.
  L-Phenylalanine => L-Phenylalanyl-tRNA(Phe). ATP + L-Phenylalanine + tRNA(Phe) <=> AMP + Diphosphate + L-Phenylalanyl-tRNA(Phe) (R03660, EC 6.1.1.20). Catalysed by phenylalanyl-tRNA synthetase alpha chain: pheS (GJV80_10580), GJV80_19960; phenylalanyl-tRNA synthetase beta chain: GJV80_10575.
  L-Proline => L-Prolyl-tRNA(Pro). ATP + L-Proline + tRNA(Pro) <=> AMP + Diphosphate + L-Prolyl-tRNA(Pro) (R03661, EC 6.1.1.15). Catalysed by prolyl-tRNA synthetase: GJV80_03620.
  L-Serine => L-Seryl-tRNA(Ser). ATP + L-Serine + tRNA(Ser) <=> AMP + Diphosphate + L-Seryl-tRNA(Ser) (R03662, EC 6.1.1.11). Catalysed by seryl-tRNA synthetase: serS (GJV80_16325).
  L-Threonine => L-Threonyl-tRNA(Thr). ATP + L-Threonine + tRNA(Thr) <=> AMP + Diphosphate + L-Threonyl-tRNA(Thr) (R03663, EC 6.1.1.3). Catalysed by threonyl-tRNA synthetase: thrS (GJV80_07515), GJV80_08175.
  L-Tryptophan => L-Tryptophanyl-tRNA(Trp). ATP + L-Tryptophan + tRNA(Trp) <=> AMP + Diphosphate + L-Tryptophanyl-tRNA(Trp) (R03664, EC 6.1.1.2). Catalysed by tryptophanyl-tRNA synthetase: trpS (GJV80_11395), trpS (GJV80_22675).
  L-Valine => L-Valyl-tRNA(Val). ATP + L-Valine + tRNA(Val) <=> AMP + Diphosphate + L-Valyl-tRNA(Val) (R03665, EC 6.1.1.9). Catalysed by valyl-tRNA synthetase: valS (GJV80_01130).
  L-Aspartate => L-Aspartyl-tRNA(Asp). tRNA(Asp) + L-Aspartate + ATP <=> L-Aspartyl-tRNA(Asp) + Diphosphate + AMP (R05577, EC 6.1.1.12, 6.1.1.23). Catalysed by aspartyl-tRNA synthetase: aspS (GJV80_07935); nondiscriminating aspartyl-tRNA synthetase: aspS.
  L-Glutamate => L-Glutamyl-tRNA(Glu). tRNA(Glu) + L-Glutamate + ATP <=> L-Glutamyl-tRNA(Glu) + Diphosphate + AMP (R05578, EC 6.1.1.17). Catalysed by glutamyl-tRNA synthetase: GJV80_10305.
  L-Serine => L-Seryl-tRNA(Sec). ATP + L-Serine + tRNA(Sec) <=> AMP + Diphosphate + L-Seryl-tRNA(Sec) (R08218, EC 6.1.1.11). Catalysed by seryl-tRNA synthetase: serS.
  L-Seryl-tRNA(Sec) => L-Selenocysteinyl-tRNA(Sec). L-Seryl-tRNA(Sec) + Selenophosphoric acid <=> L-Selenocysteinyl-tRNA(Sec) + Orthophosphate (R08219, EC 2.9.1.1). Catalysed by L-seryl-tRNA(Ser) seleniumtransferase: GJV80_08515, GJV80_17945.

## Other genes on the map
  GJV80_01360: tRNA-Ala [K14218]
  GJV80_13120: tRNA-Ala [K14218]
  GJV80_17095: tRNA-Ala [K14218]
  GJV80_05290: tRNA-Arg [K14219]
  GJV80_13320: tRNA-Arg [K14219]
  GJV80_16240: tRNA-Arg [K14219]
  GJV80_02185: tRNA-Asn [K14220]
  GJV80_20385: tRNA-Asp [K14221]
  GJV80_08380: tRNA-Cys [K14222]
  GJV80_10050: tRNA-Gln [K14223]
  GJV80_12870: tRNA-Gln [K14223]
  GJV80_02180: tRNA-Glu [K14224]
  GJV80_20435: tRNA-Glu [K14224]
  GJV80_00985: tRNA-Gly [K14225]
  GJV80_08375: tRNA-Gly [K14225]
  GJV80_19815: tRNA-Gly [K14225]
  GJV80_00605: tRNA-His [K14226]
  GJV80_18675: tRNA-Ile [K14227]
  GJV80_00425: tRNA-Leu [K14228]
  GJV80_02915: tRNA-Leu [K14228]
  GJV80_10775: tRNA-Leu [K14228]
  GJV80_12760: tRNA-Leu [K14228]
  GJV80_16465: tRNA-Leu [K14228]
  GJV80_00555: tRNA-Lys [K14229]
  GJV80_20475: tRNA-Lys [K14229]
  GJV80_02230: tRNA-Ile [K14230]
  GJV80_04990: tRNA-Met [K14230]
  GJV80_21680: tRNA-Met [K14230]
  GJV80_20380: tRNA-Phe [K14231]
  GJV80_00965: tRNA-Pro [K14232]
  GJV80_06075: tRNA-Pro [K14232]
  GJV80_15660: tRNA-Pro [K14232]
  GJV80_15880: tRNA-Ser [K14233]
  GJV80_15995: tRNA-Ser [K14233]
  GJV80_16265: tRNA-Ser [K14233]
  GJV80_16280: tRNA-Ser [K14233]
  GJV80_13760: tRNA-Thr [K14234]
  GJV80_15330: tRNA-Thr [K14234]
  GJV80_21675: tRNA-Thr [K14234]
  GJV80_21735: tRNA-Trp [K14235]
  GJV80_21015: tRNA-Tyr [K14236]
  GJV80_02575: tRNA-Val [K14237]
  GJV80_08370: tRNA-Val [K14237]
  GJV80_08385: tRNA-Val [K14237]
  GJV80_08520: tRNA-Sec [K14238]

This pathway is Aminoacyl-tRNA biosynthesis - Microlunatus sp. Gsoil 973.
KEGG pathway micg00970
Class: Genetic Information Processing > Translation
